A KEGG organism pathway
Organism: Stereum hirsutum (Eukaryotes > Fungi > Basidiomycetes > Agaricomycetes)
The steps and any description are KEGG's general ones. This genome's genes are matched to them by orthology.

Interactions and regulation (reference wiring, genes placed by orthology)
  STEHIDRAFT_62525 [VAMP4] activates STEHIDRAFT_120725 [STX1B_2_3]/STEHIDRAFT_27189 [STX1B_2_3]/STEHIDRAFT_74742 [STX1B_2_3].
  STEHIDRAFT_62525 [VAMP4] activates the complex of STEHIDRAFT_67363 [STX16] + STEHIDRAFT_70253 [VTI1].
  STEHIDRAFT_148649 [YKT6] activates the complex of STEHIDRAFT_70253 [VTI1] + STEHIDRAFT_148708 [STX8]/STEHIDRAFT_90375 [VAM7].
  STEHIDRAFT_90070 [BET1] activates the complex of STEHIDRAFT_95168 [SEC22] + STEHIDRAFT_105240 [GOSR2] + STEHIDRAFT_136245 [STX5].
  STEHIDRAFT_95168 [SEC22] activates the complex of STEHIDRAFT_52523 [SEC20] + STEHIDRAFT_65119 [STX18].

Genes
  STEHIDRAFT_120725: t-SNARE [K08486]
  STEHIDRAFT_27189: t-SNARE [K08486]
  STEHIDRAFT_74742: t-SNARE [K08486]
  STEHIDRAFT_67363: t-SNARE [K08489]
  STEHIDRAFT_136245: t-SNARE [K08490]
  STEHIDRAFT_65119: hypothetical protein [K08492]
  STEHIDRAFT_70253: vesicle transport v-snare protein vti1 [K08493]
  STEHIDRAFT_89228: v-SNARE protein [K08495]
  STEHIDRAFT_105240: V-snare-domain-containing protein [K08496]
  STEHIDRAFT_52523: Sec20-domain-containing protein [K08497]
  STEHIDRAFT_148708: hypothetical protein [K08501]
  STEHIDRAFT_90375: Phox-like protein [K08502]
  STEHIDRAFT_90070: protein transport protein BET1 [K08504]
  STEHIDRAFT_62525: synaptobrevin [K08513]
  STEHIDRAFT_170244: VAMP/synaptobrevin-like protein [K08515]
  STEHIDRAFT_148649: snare protein YKT6 [K08516]
  STEHIDRAFT_95168: protein transport protein Sec22 [K08517]

The pathway described above: SNARE interactions in vesicular transport - Stereum hirsutum
KEGG pathway shs04130
Class: Genetic Information Processing > Folding, sorting and degradation
